Organism: Mus musculus (translated from human by orthology)
Modification: cleavage

Substrates and sites (the sources may list a subunit or partner of the modifying enzyme):
Igfbp3: Arg160 [HPRD; PMID 7538844]
Serpina3m: Leu385 [HPRD; PMID 10209959]
Serpina5: Arg374 [HPRD; PMID 10209959]

Enzyme: Klk1b22
Protein name: Kallikrein 1-related peptidase b22